Lipoprotein biosynthesis (diacylglyceryl transfer) in Seleniivibrio woodruffii

Class: Protein modification. Proteins placed by automatic annotation (unreviewed entries).

Member: phosphatidylglycerol--prolipoprotein diacylglyceryl transferase (EC 2.5.1.145). Genes: lgt (C8D98_0016, A0A4R1KBP4)
  L-cysteinyl-[prolipoprotein] + a 1,2-diacyl-sn-glycero-3-phospho-(1'-sn-glycerol) = an S-1,2-diacyl-sn-glyceryl-L-cysteinyl-[prolipoprotein] + sn-glycerol 1-phosphate + H(+) [RHEA:56712]
